Pyridoxine 5'-phosphate biosynthesis in Vibrio pectenicida

Class: Cofactor biosynthesis. Proteins placed by automatic annotation (unreviewed entries).

Sub-pathway: pyridoxine 5'-phosphate from D-erythrose 4-phosphate
Step 1 of 5: erythrose-4-phosphate dehydrogenase (EC 1.2.1.72). Genes: epd (EJA03_11775, A0A427U2P9)
  D-erythrose 4-phosphate + NAD(+) + H2O = 4-phospho-D-erythronate + NADH + 2 H(+) [RHEA:12056]
Step 2 of 5: 4-phosphoerythronate dehydrogenase (EC 1.1.1.290). Genes: pdxB (EJA03_09765, A0A3R9L241)
  4-phospho-D-erythronate + NAD(+) = (R)-3-hydroxy-2-oxo-4-phosphooxybutanoate + NADH + H(+) [RHEA:18829]
Step 3 of 5: phosphoserine transaminase (EC 2.6.1.52). Genes: serC (EJA03_05155, A0A427U6B4)
  O-phospho-L-serine + 2-oxoglutarate = 3-phosphooxypyruvate + L-glutamate [RHEA:14329]
  4-(phosphooxy)-L-threonine + 2-oxoglutarate = (R)-3-hydroxy-2-oxo-4-phosphooxybutanoate + L-glutamate [RHEA:16573]
Step 4 of 5: 4-hydroxythreonine-4-phosphate dehydrogenase (EC 1.1.1.262). Genes: pdxA (EJA03_02845, A0A3R9EJ46)
  4-(phosphooxy)-L-threonine + NAD(+) = 3-amino-2-oxopropyl phosphate + CO2 + NADH [RHEA:32275]
Step 5 of 5: pyridoxine 5'-phosphate synthase (EC 2.6.99.2). Genes: pdxJ (EJA03_05515, A0A3R9E196)
  3-amino-2-oxopropyl phosphate + 1-deoxy-D-xylulose 5-phosphate = pyridoxine 5'-phosphate + phosphate + 2 H2O + H(+) [RHEA:15265]
